ANK2 pathway in epilepsy development
Rattus norvegicus pathway, WikiPathways WP5557
This pathway was inferred from Homo sapiens pathway WP5557.gpml (WP5557_r140345) with a 96.0% conversion rate.
Classified as: disease pathway; epilepsy

This pathway describes the molecular pathway around the protein ANK2. Mutations in ANK2 can cause a severe genetic disorder with epilepsy.

Steps of the pathway (the order is not curated; it follows the arrows of the diagram):
1. Prickle1 binds Ank2 (PMID 36582832)
2. Ank2 -> Ank2 (Stabilizes)
3. Ank2 -> Ank2
4. Ank2 stimulates L1cam (PMID 39631164)
5. Ank2 -| Neuronal hyperexcitability (PMID 37428632)
6. Ank2 binds Ank3 (PMID 29749636, 37195288)
7. Ank2 stimulates SAD kinases (Brsk2:Brsk1 complex) (PMID 34936879)
8. Ank2 binds Axonal remodeling (PMID 32640013)
9. Ank2 binds Sema3a (ankb440 stabilizes sema3a receptor complex which facilitates growth cone collapse in response to sema3a; PMID 39631164.)
10. Sema3a stimulates Growth cone collapse
11. Growth cone collapse stimulates E/I balance
12. E/I balance -| Neuronal hyperexcitability
13. L1cam modifies Axonal branching
14. L1cam modifies Synaptogenesis
15. Ank3 stimulates AIS plasticity
16. Ank3 stimulates Eef1a2 (Kcnq2)
17. Ank3 stimulates Scn5a (PMID 15579534)
18. AIS plasticity -| Neuronal hyperexcitability (PMID 37195288)
19. AIS plasticity stimulates Na+ channel functioning (PMID 29749636)
20. Na+ channel functioning -| Neuronal hyperexcitability
21. Eef1a2 (Kcnq2) stimulates KCNQ2 clustering
22. KCNQ2 clustering -| Neuronal hyperexcitability
23. Scn5a stimulates Na+ channel functioning
24. Prrt2 [vesicle] binds Snap25 [vesicle] (PMID 25194488)
25. Snap25 [vesicle] stimulates Synaptic vesicle release
26. Synaptic vesicle release stimulates Neuronal firing
27. Neuronal firing -| Neuronal hyperexcitability
28. Eif2a => Eif2a (catalysed by Eif2ak3; PMID 32841895)
29. Eif2a stimulates Neuronal apoptosis (PMID 32841895)
30. Eif2a stimulates Atf4 [nucleus] (PMID 32841895)
31. Eif2a stimulates UPR activation [endoplasmic reticulum] (PMID 32841895)
32. Atf4 [nucleus] stimulates Ddit3 [nucleus]
33. Atf4 [nucleus] stimulates Neuronal apoptosis (PMID 32841895)
34. Ddit3 [nucleus] stimulates Axonal remodeling (PMID 32841895)
35. Ddit3 [nucleus] stimulates Neuronal apoptosis (PMID 32841895)
36. Ddit3 [nucleus] stimulates ER stress [endoplasmic reticulum] (PMID 32841895)
37. ER stress [endoplasmic reticulum] stimulates UPR activation [endoplasmic reticulum] (PMID 32841895)
38. UPR activation [endoplasmic reticulum] stimulates ER stress [endoplasmic reticulum] (PMID 32841895)
39. UPR activation [endoplasmic reticulum] stimulates Atf6 [endoplasmic reticulum]
40. Atf6 [endoplasmic reticulum] stimulates Neuronal excitability [endoplasmic reticulum]
41. Atf6 [endoplasmic reticulum] stimulates Calcium imbalance [endoplasmic reticulum]
42. Csnk2a2:Csnk2a1:CSNK2B complex stimulates Ank3 (PMID 29749636)
43. Sptan1 binds Ank3 (disruption of sptan1 impairs ais plasticity; PMID 29749636)
44. Mapt => Mapt [mitochondria] (catalysed by SAD kinases (Brsk2:Brsk1 complex))
45. Mapt [mitochondria] stimulates F-Actin stability [mitochondria]
46. F-Actin stability [mitochondria] stimulates Dnm1l [mitochondria]
47. Dnm1l [mitochondria] -| Hyperfusion [mitochondria]
48. Dnm1l [mitochondria] -| Mitochondrial fragmentation
49. Mitochondrial fragmentation -| ROS formation [mitochondria] (PMID 39309002, 34936879.)
50. Mitochondrial fragmentation stimulates ATP production (PMID 39309002, 34936879)
51. Mitochondrial fragmentation binds Na/K-channel functioning (PMID 39309002)
52. ROS formation [mitochondria] stimulates Oxidative stress [mitochondria] (PMID 39309002)
53. ROS formation [mitochondria] stimulates Mapt [mitochondria]
54. ROS formation [mitochondria] -| Na/K-channel functioning (PMID 39309002)
55. Oxidative stress [mitochondria] stimulates Neuroinflammation [mitochondria]
56. Oxidative stress [mitochondria] stimulates Neuronal dysfunction
57. Na/K-channel functioning -| Neuronal hyperexcitability
58. ATP production -| Neuronal hyperexcitability (PMID 39309002)
59. ATP production stimulates Na/K-channel functioning
60. Epileptogenic insults stimulates Misfolded protein accumulation [endoplasmic reticulum] (PMID 32841895)
61. Misfolded protein accumulation [endoplasmic reticulum] stimulates ER stress [endoplasmic reticulum] (PMID 32841895)
62. Scn2a stimulates Na+ channel functioning (PMID 37578743)
63. Sptbn4 stimulates Ank3 (PMID 33772159)
64. Sptbn4 stimulates KCNQ2 clustering
65. Eif2ak3 => Eif2ak3
66. Eif2ak3 => Eif2ak3 (stimulated by ER stress [endoplasmic reticulum]; PMID 32841895)

Gene products (24): Scn5a, Ddit3, Csnk2a2, Atf4, Kcnq2, Sema3a, Sptan1, Dnm1l, Prickle1, Eif2ak3, Sptbn4, Ank3, Ank2, Brsk2, Eif2a, Brsk1, Atf6, Mapt, Csnk2a1, L1cam, Csnk2b, Snap25, Prrt2, Scn2a

Diagram labels: Neuron; Plasma membrane; Soma; Nucleus; Presynaptic vesicle; Axon initial segment; Autophosphorylation
Notes on components:
- Ddit3: Also known as CHOP
- Sptan1: Pathogenic SPTAN1 (human gene encoding spectrin) variants cause early infantile epileptic encephalopathy type 5, an infantile epileptic encephalopathy with diffuse hypomyelination, brain atrophy and developmental retardation. Subsequent studies of these human variants, as well as studies using mice with conditional knockout of spectrin all show disruptions in AIS structure and neuronal excitability so, SPTAN1 maintains AIS integrity and supports Na-channel organization and neuronal excitability in normal states.
- Eif2ak3: Also known as PERK
- Sptbn4: SPTBN4 dysfunction causes disrupted KCNQ2 clustering, which normally regulates potassium currents and controls neuronal excitability. this therefore leads to epileptic dischanrges and seizures
- Brsk2: AKA SadB kinase
- Brsk1: AKA SadA kinase
- Mapt: MAPT (microtubule associated protein Tau)
- Ank2: Giant ankyrin-B (gAnkB)
- Scn2a: if you have a LoF of scn2a-> dendritic excitability decreases due to impaired sodium influx. If yu have a GoF, dendritic excitability increases
References:
- Huang CY et al. (2018) Axon initial segments: structure, function, and disease. Ann N Y Acad Sci. PMID 29749636
- Xie W et al. (2024) Unraveling the nexus of age, epilepsy, and mitochondria: exploring the dynamics of cellular energy and excitability. Front Pharmacol. PMID 39309002
- Mohler PJ et al. . PMID 15579534
- Buelow M et al. (2021) Novel bi-allelic variants expand the SPTBN4-related genetic and phenotypic spectrum. Eur J Hum Genet. PMID 33772159
- Di Meo D et al. (2021) The balance of mitochondrial fission and fusion in cortical axons depends on the kinases SadA and SadB. Cell Rep. PMID 34936879.
- Yoon S et al. (2025) Roles of ANK2/ankyrin-B in neurodevelopmental disorders: Isoform functions and implications for autism spectrum disorder and epilepsy. Curr Opin Neurobiol. PMID 39631164
- Chen Y et al. (2023) Epilepsy gene prickle ensures neuropil glial ensheathment through regulating cell adhesion molecules. iScience. PMID 36582832
- Di Meo D et al. (2021) The balance of mitochondrial fission and fusion in cortical axons depends on the kinases SadA and SadB. Cell Rep. PMID 34936879
- Chen K et al. (2020) Giant ankyrin-B suppresses stochastic collateral axon branching through direct interaction with microtubules. J Cell Biol. PMID 32640013
- Yoon S et al. (2025) Roles of ANK2/ankyrin-B in neurodevelopmental disorders: Isoform functions and implications for autism spectrum disorder and epilepsy. Curr Opin Neurobiol. PMID 39631164.
- Nobile C et al. (2014) PRRT2: a major cause of infantile epilepsy and other paroxysmal disorders of childhood. Prog Brain Res. PMID 25194488
- Yoon S et al. (2023) Early developmental deletion of forebrain Ank2 causes seizure-related phenotypes by reshaping the synaptic proteome. Cell Rep. PMID 37428632
- Teunissen MWA et al. (2023) ANK2 loss-of-function variants are associated with epilepsy, and lead to impaired axon initial segment plasticity and hyperactive network activity in hiPSC-derived neuronal networks. Hum Mol Genet. PMID 37195288
- Zhuang W et al. (2023) CTNNB1 in neurodevelopmental disorders. Front Psychiatry. PMID 37009120
- Thompson CH et al. (2023) Epilepsy-associated SCN2A (NaV1.2) variants exhibit diverse and complex functional properties. J Gen Physiol. PMID 37578743
- Wolff M et al. (2019) Phenotypic spectrum and genetics of SCN2A-related disorders, treatment options, and outcomes in epilepsy and beyond. Epilepsia. PMID 31904126
- Davis JQ et al. (1994) Ankyrin binding activity shared by the neurofascin/L1/NrCAM family of nervous system cell adhesion molecules. J Biol Chem. PMID 7961622
- Fu J et al. (2020) The roles of ER stress in epilepsy: Molecular mechanisms and therapeutic implications. Biomed Pharmacother. PMID 32841895